Glycolysis in Chryseobacterium limigenitum

Class: Carbohydrate degradation. Proteins placed by automatic annotation (unreviewed entries).

Sub-pathway: D-glyceraldehyde 3-phosphate and glycerone phosphate from D-glucose
Step 2 of 4: glucose-6-phosphate isomerase (EC 5.3.1.9). Genes: pgi (SAMN05216324_10515, A0A1K2ILX4)
  alpha-D-glucose 6-phosphate = beta-D-fructose 6-phosphate [RHEA:11816]
Step 3 of 4: 6-phosphofructokinase (EC 2.7.1.11). Genes: pfkA (SAMN05216324_11068, A0A1K2IUT6)
  beta-D-fructose 6-phosphate + ATP = beta-D-fructose 1,6-bisphosphate + ADP + H(+) [RHEA:16109]
Step 4 of 4: fructose-bisphosphate aldolase (EC 4.1.2.13). Genes: SAMN05216324_10823 (A0A1K2IR10)
  beta-D-fructose 1,6-bisphosphate = D-glyceraldehyde 3-phosphate + dihydroxyacetone phosphate [RHEA:14729]

Sub-pathway: D-glyceraldehyde 3-phosphate from glycerone phosphate
Step 1 of 1: triose-phosphate isomerase (EC 5.3.1.1). Genes: tpiA (SAMN05216324_11732, A0A1K2IWT4)
  D-glyceraldehyde 3-phosphate = dihydroxyacetone phosphate [RHEA:18585]

Sub-pathway: pyruvate from D-glyceraldehyde 3-phosphate
Step 2 of 5: phosphoglycerate kinase (EC 2.7.2.3). Genes: pgk (SAMN05216324_105254, A0A1K2IN22)
  (2R)-3-phosphoglycerate + ATP = (2R)-3-phospho-glyceroyl phosphate + ADP [RHEA:14801]
Step 3 of 5: phosphoglycerate mutase (2,3-diphosphoglycerate-dependent) (EC 5.4.2.11); phosphoglycerate mutase (2,3-diphosphoglycerate-independent) (EC 5.4.2.12). Genes: gpmI (SAMN05216324_101402, A0A1K2IFP9)
  (2R)-2-phosphoglycerate = (2R)-3-phosphoglycerate [RHEA:15901]
Step 4 of 5: phosphopyruvate hydratase (EC 4.2.1.11). Genes: eno (SAMN05216324_102258, A0A1K2IFS6)
  (2R)-2-phosphoglycerate = phosphoenolpyruvate + H2O [RHEA:10164]
Step 5 of 5: pyruvate kinase (EC 2.7.1.40). Genes: SAMN05216324_12538 (A0A1K2IWE6)
  pyruvate + ATP = phosphoenolpyruvate + ADP + H(+) [RHEA:18157]
